A KEGG organism pathway
Organism: Croceicoccus naphthovorans (Prokaryotes > Bacteria > Alphaproteobacteria > Croceicoccus)
Derived from the reference map by orthology, which does not show that the pathway is active here.
Only part of this genome's gene assignments is listed here.

Genes:
  AB433_09865: ATP-dependent DNA ligase [K01971; EC 6.5.1.1]

This pathway is Non-homologous end-joining - Croceicoccus naphthovorans.
KEGG pathway cna03450
Class: Genetic Information Processing > Replication and repair

Nonhomologous end joining (NHEJ) eliminates DNA double-strand breaks (DSBs) by direct ligation. NHEJ involves binding of the KU heterodimer to double-stranded DNA ends, recruitment of DNA-PKcs (MRX complex in yeast), processing of ends, and recruitment of the DNA ligase IV (LIG4)-XRCC4 complex, which brings about ligation. A recent study shows that bacteria accomplish NHEJ using just two proteins (Ku and DNA ligase), whereas eukaryotes require many factors. NHEJ repairs DSBs at all stages of the cell cycle, bringing about the ligation of two DNA DSBs without the need for sequence homology, and so is error-prone.
